Organism: Asticcacaulis biprosthecium C19. Proteins placed by automatic annotation (unreviewed entries).

Member: fructose-bisphosphate aldolase (EC 4.1.2.13). Genes: fba (ABI_26480, F4QPH5)
  beta-D-fructose 1,6-bisphosphate = D-glyceraldehyde 3-phosphate + dihydroxyacetone phosphate [RHEA:14729]

Pathway: Calvin cycle (carbohydrate biosynthesis) in Asticcacaulis biprosthecium C19.
